A KEGG organism pathway
Organism: Puma concolor (puma) (Eukaryotes > Animals > Mammals > Carnivora)
Derived from the reference map by orthology, which does not show that the pathway is active here.

Interactions and regulation (reference wiring, genes placed by orthology)
  KL inhibits INSR and IRS4/112859926 [IRS3].
  INSR activates IRS4/112859926 [IRS3].
  IRS4/112859926 [IRS3] activates PIK3CB group (PIK3CB, PIK3CA, PIK3CD, PIK3R1, PIK3R3).
  PIK3CB group activates Phosphatidylinositol-3,4,5-trisphosphate.
  Phosphatidylinositol-3,4,5-trisphosphate activates AKT3/AKT2.
  AKT3/AKT2 activates ADCY1 group (ADCY1, ADCY2, ADCY3, ADCY4, ADCY5, ADCY6, ADCY7, ADCY8, ADCY9).
  AKT3/AKT2 activates MTOR/AKT1S1 by phosphorylation.
  AKT3/AKT2 inhibits the complex of TSC2 + TSC1.
  AKT3/AKT2 inhibits FOXO1/FOXO3 by phosphorylation.
  ADCY1 group activates 3',5'-Cyclic AMP.
  3',5'-Cyclic AMP activates PRKACA/PRKACB.
  PRKACA/PRKACB inhibits FOXO1/FOXO3 by phosphorylation.
  PRKACA/PRKACB induces expression of EHMT2/EHMT1.
  FOXO1/FOXO3 induces expression of SOD2, CAT and ATG5.
  The complex of TSC2 + TSC1 inhibits RHEB.
  RHEB activates MTOR/AKT1S1.
  MTOR/AKT1S1 activates RPS6KB1 by phosphorylation.
  MTOR/AKT1S1 inhibits the complex of RB1CC1 + ATG13 + ATG101 by phosphorylation.
  IGF1 activates IGF1R.
  IGF1R activates KRAS/NRAS.
  KRAS/NRAS activates PIK3CB group.
  KL inhibits IGF1R.
  Sirolimus activates MTOR/AKT1S1.
  ADIPOQ activates ADIPOR1/ADIPOR2.
  ADIPOR1/ADIPOR2 activates APPL1.
  APPL1 activates Calcium cation.
  Calcium cation activates CAMKK2.
  CAMKK2 activates PRKAA2 group (PRKAA2, PRKAA1, PRKAB2, PRKAB1, PRKAG2, PRKAG3, PRKAG1) and CAMK4 by phosphorylation.
  PRKAA2 group activates the complex of TSC2 + TSC1 by phosphorylation.
  PRKAA2 group activates NAD+.
  PRKAA2 group inhibits MTOR/AKT1S1.
  PRKAA2 group activates FOXO1/FOXO3.
  NAD+ activates SIRT1.
  SIRT1 activates PPARGC1A and FOXO1/FOXO3.
  SIRT1 inhibits TP53, NFKB1/RELA and PPARG.
  CAMK4 indirectly induces expression of PPARGC1A.
  Metformin indirectly activates PRKAA2 group.
  Metformin indirectly inhibits MTOR/AKT1S1.
  AMP indirectly activates STK11.
  STK11 activates PRKAA2 group by phosphorylation.
  TP53 induces expression of SESN1/SESN3/SESN2.
  SESN1/SESN3/SESN2 activates PRKAA2 group.
  Resveratrol indirectly activates SIRT1.

Genes
  INSR (112852904): insulin receptor [K04527; EC 2.7.10.1]
  IGF1 (112863499): insulin-like growth factor I isoform X1 [K05459]
  IGF1R (112855479): insulin-like growth factor 1 receptor [K05087; EC 2.7.10.1]
  112859926: insulin receptor substrate 1-like [K17445]
  IRS4 (112871206): insulin receptor substrate 4 [K17446]
  KRAS (112868012): GTPase KRas isoform X1 [K07827]
  NRAS (112848478): GTPase NRas [K07828]
  PIK3CB (112849397): phosphatidylinositol 4,5-bisphosphate 3-kinase catalytic subunit beta isoform [K00922; EC 2.7.1.153]
  PIK3CA (112849524): phosphatidylinositol 4,5-bisphosphate 3-kinase catalytic subunit alpha isoform [K00922; EC 2.7.1.153]
  PIK3CD (112848856): phosphatidylinositol 4,5-bisphosphate 3-kinase catalytic subunit delta isoform [K00922; EC 2.7.1.153]
  PIK3R1 (112861619): phosphatidylinositol 3-kinase regulatory subunit alpha isoform X1 [K02649]
  PIK3R3 (112868847): phosphoinositide-3-kinase regulatory subunit alpha/beta/delta [K02649]
  AKT3 (112863208): RAC-gamma serine/threonine-protein kinase [K04456; EC 2.7.11.1]
  AKT2 (112851313): RAC-beta serine/threonine-protein kinase [K04456; EC 2.7.11.1]
  ADCY1 (112859788): adenylate cyclase type 1 [K08041; EC 4.6.1.1]
  ADCY2 (112860207): adenylate cyclase type 2 [K08042; EC 4.6.1.1]
  ADCY3 (112864041): adenylate cyclase type 3 isoform X1 [K08043; EC 4.6.1.1]
  ADCY4 (112855238): adenylate cyclase type 4 [K08044; EC 4.6.1.1]
  ADCY5 (112849881): adenylate cyclase type 5 [K08045; EC 4.6.1.1]
  ADCY6 (112867731): adenylate cyclase type 6 [K08046; EC 4.6.1.1]
  ADCY7 (112857348): adenylate cyclase type 7 [K08047; EC 4.6.1.1]
  ADCY8 (112859389): adenylate cyclase type 8 [K08048; EC 4.6.1.1]
  ADCY9 (112853291): adenylate cyclase type 9 [K08049; EC 4.6.1.1]
  PRKACA (112852313): cAMP-dependent protein kinase catalytic subunit alpha [K04345; EC 2.7.11.11]
  PRKACB (112871920): cAMP-dependent protein kinase catalytic subunit beta isoform X1 [K04345; EC 2.7.11.11]
  CREB1 (112848555): cyclic AMP-responsive element-binding protein 1 isoform X1 [K05870]
  ATF2 (112848765): cyclic AMP-dependent transcription factor ATF-2 isoform X1 [K04450]
  CREB3L4 (112851773): cyclic AMP-responsive element-binding protein 3-like protein 4 isoform X1 [K09048]
  CREB3L3 (112852536): cyclic AMP-responsive element-binding protein 3-like protein 3 isoform X1 [K09048]
  CREB3L1 (112865439): cyclic AMP-responsive element-binding protein 3-like protein 1 [K09048]
  CREB3 (112871786): LOW QUALITY PROTEIN: cyclic AMP-responsive element-binding protein 3 [K09048]
  CREB3L2 (112866754): cyclic AMP-responsive element-binding protein 3-like protein 2 [K09048]
  ATF4 (112863930): cyclic AMP-dependent transcription factor ATF-4 [K04374]
  CREB5 (112866756): cyclic AMP-responsive element-binding protein 5 [K09047]
  ATF6B (112853637): cyclic AMP-dependent transcription factor ATF-6 beta isoform X1 [K09049]
  EHMT2 (112853522): histone-lysine N-methyltransferase EHMT2 [K11420; EC 2.1.1.355]
  EHMT1 (112860854): histone-lysine N-methyltransferase EHMT1 [K11420; EC 2.1.1.355]
  FOXO1 (112860838): forkhead box protein O1 [K07201]
  FOXO3 (112862093): forkhead box protein O3 [K09408]
  SOD2 (112862357): superoxide dismutase [Mn], mitochondrial [K04564; EC 1.15.1.1]
  CAT (112865557): catalase [K03781; EC 1.11.1.6]
  ATG5 (112862046): autophagy protein 5 [K08339]
  KL (112860846): LOW QUALITY PROTEIN: klotho [K14756; EC 3.2.1.31]
  TSC1 (112871843): hamartin [K07206]
  TSC2 (112853203): tuberin [K07207]
  RHEB (112866512): GTP-binding protein Rheb [K07208]
  MTOR (112848905): serine/threonine-protein kinase mTOR [K07203; EC 2.7.11.1]
  AKT1S1 (112850817): proline-rich AKT1 substrate 1 [K16184]
  ATG13 (112864915): autophagy-related protein 13 [K08331]
  RB1CC1 (112859628): RB1-inducible coiled-coil protein 1 [K17589]
  ATG101 (112867375): autophagy-related protein 101 [K19730]
  RPS6KB1 (112852203): ribosomal protein S6 kinase beta-1 isoform X1 [K04688; EC 2.7.11.1]
  EIF4E2 (112871645): eukaryotic translation initiation factor 4E type 2 isoform X1 [K03259]
  EIF4E (112858783): eukaryotic translation initiation factor 4E [K03259]
  EIF4E1B (112860530): eukaryotic translation initiation factor 4E type 1B [K03259]
  ADIPOQ (112849657): adiponectin [K07296]
  ADIPOR1 (112857789): adiponectin receptor protein 1 [K07297]
  ADIPOR2 (112867561): adiponectin receptor protein 2 [K07297]
  APPL1 (112852486): DCC-interacting protein 13-alpha [K08733]
  CAMKK2 (112870127): calcium/calmodulin-dependent protein kinase kinase 2 [K07359; EC 2.7.11.17]
  PRKAA2 (112871770): 5'-AMP-activated protein kinase catalytic subunit alpha-2 [K07198; EC 2.7.11.31]
  PRKAA1 (112861156): 5'-AMP-activated protein kinase catalytic subunit alpha-1 isoform X1 [K07198; EC 2.7.11.31]
  PRKAB2 (112869010): 5'-AMP-activated protein kinase subunit beta-2 isoform X1 [K07199]
  PRKAB1 (112870095): 5'-AMP-activated protein kinase subunit beta-1 [K07199]
  PRKAG2 (112866705): 5'-AMP-activated protein kinase subunit gamma-2 [K07200]
  PRKAG3 (112867041): 5'-AMP-activated protein kinase subunit gamma-3 [K07200]
  PRKAG1 (112867175): 5'-AMP-activated protein kinase subunit gamma-1 isoform X1 [K07200]
  SIRT1 (112854631): NAD-dependent protein deacetylase sirtuin-1 isoform X1 [K11411; EC 2.3.1.286]
  TP53 (112856999): LOW QUALITY PROTEIN: cellular tumor antigen p53 [K04451]
  NFKB1 (112858048): nuclear factor NF-kappa-B p105 subunit isoform X1 [K02580]
  RELA (112851941): transcription factor p65 [K04735]
  PPARG (112859366): peroxisome proliferator-activated receptor gamma [K08530]
  PPARGC1A (112858075): peroxisome proliferator-activated receptor gamma coactivator 1-alpha isoform X1 [K07202]
  STK11 (112852775): serine/threonine-protein kinase STK11 [K07298; EC 2.7.11.1]
  SESN1 (112862925): sestrin-1 [K10141]
  SESN3 (112865025): sestrin-3 isoform X1 [K10141]
  SESN2 (112871888): sestrin-2 [K20394]
  CAMK4 (112861108): calcium/calmodulin-dependent protein kinase type IV [K05869; EC 2.7.11.17]

Compounds on the reference map, across all species
NAD+; AMP; Calcium cation; 3',5'-Cyclic AMP; Resveratrol; Phosphatidylinositol-3,4,5-trisphosphate; Metformin; Sirolimus

This pathway is Longevity regulating pathway - Puma concolor (puma).
KEGG pathway pcoo04211
Class: Organismal Systems > Aging

Regulation of longevity depends on genetic and environmental factors. Caloric restriction (CR), that is limiting food intake, is recognized in mammals as the best characterized and most reproducible strategy for extending lifespan. Four pathways have been implicated in mediating the CR effect. These are the insulin like growth factor (IGF-1)/insulin signaling pathway, the sirtuin pathway, the adenosine monophosphate (AMP) activated protein kinase (AMPK) pathway and the target of rapamycin (TOR) pathway. The collective response of these pathways to CR is believed to promote cellular fitness and ultimately longevity via activation of autophagy, stress defense mechanisms, and survival pathways while attenuating proinflammatory mediators and cellular growth. Furthermore, there is evidence supporting that life span extension can be achieved with pharmacologic agents that mimic the effects of caloric restriction, such as rapamycin, via mTOR signaling blockade, resveratrol, by activating SIRT1 activity, and metformin, which seems to be a robust stimulator of AMPK activity. As an aging suppressor, Klotho is an important molecule in aging processes and its overexpression results in longevity.

Related pathways
  NF-kappa B signaling pathway; FoxO signaling pathway; p53 signaling pathway; Autophagy - animal; mTOR signaling pathway; PI3K-Akt signaling pathway; AMPK signaling pathway; Insulin signaling pathway
